Organism: Vaccinium macrocarpon
Source: MapMan bin assignment (PLAZA 5.0)

Genes assigned to this bin (2):
- vmacro09688
- vmacro22308

MapMan bin: Cell cycle organisation > cytokinesis > phragmoplast microtubule organization > microtubule-associated protein (MAP65-2)
Identifier: 13.4.3.6
Parent bin: Cell cycle organisation > cytokinesis > phragmoplast microtubule organization
